Organism: Pantoea deleyi. Proteins placed by automatic annotation (unreviewed entries).

Sub-pathway: L-leucine from 3-methyl-2-oxobutanoate
Step 1 of 4: 2-isopropylmalate synthase (EC 2.3.3.13). Genes: leuA (FJW01_08590, A0A506QA54)
  3-methyl-2-oxobutanoate + acetyl-CoA + H2O = (2S)-2-isopropylmalate + CoA + H(+) [RHEA:21524]
Step 2 of 4: 3-isopropylmalate dehydratase (EC 4.2.1.33). Genes: leuD (FJW01_08605, A0A506QAN4), leuC (FJW01_08600, A0A506QB46)
  (2R,3S)-3-isopropylmalate = (2S)-2-isopropylmalate [RHEA:32287]
Step 3 of 4: 3-isopropylmalate dehydrogenase (EC 1.1.1.85). Genes: leuB (FJW01_08595, A0A506QBT6)
  (2R,3S)-3-isopropylmalate + NAD(+) = 4-methyl-2-oxopentanoate + CO2 + NADH [RHEA:32271]
Step 4 of 4: branched-chain-amino-acid transaminase (EC 2.6.1.42). Genes: ilvE (FJW01_21895, A0A506PVJ4)
  L-isoleucine + 2-oxoglutarate = (S)-3-methyl-2-oxopentanoate + L-glutamate [RHEA:24801]
  L-valine + 2-oxoglutarate = 3-methyl-2-oxobutanoate + L-glutamate [RHEA:24813]
  L-leucine + 2-oxoglutarate = 4-methyl-2-oxopentanoate + L-glutamate [RHEA:18321]

Pathway: L-leucine biosynthesis (amino-acid biosynthesis) in Pantoea deleyi.
